RNA processing > RNA 5'-end capping > mRNA capping enzyme
Erigeron canadensis, MapMan bin assignment (PLAZA 5.0)

Identifier: 16.1.1
Parent bin: RNA processing > RNA 5'-end capping

Genes assigned to this bin (2):
- ECA236G3430
- ECA247G0371
